Organism: Olea europaea
Source: MapMan bin assignment (PLAZA 5.0)

Genes assigned to this bin (5):
Oeu053220.1, Oeu057377.2, Oeu002709.1, Oeu014113.1, Oeu002948.1

MapMan bin: External stimuli response > light > UV-A/blue light > cryptochrome-mediated photoperception > cryptochrome photoreceptor (CRY)
Identifier: 26.1.2.1.1
Parent bin: External stimuli response > light > UV-A/blue light > cryptochrome-mediated photoperception
